Gut microbiome atlas model msp_0995, a genome-scale metabolic model of unclassified Oribacterium (metagenomic species pangenome msp_0995): subsystems with one or two reactions
The model file names no subsystems; reactions are grouped by the subsystem or pathway that their identifiers have in BiGG, VMH, KEGG or MetaCyc, so a group may be only a fragment of its pathway.

(aminomethyl)phosphonate degradation
1. Pyrophosphate phosphohydrolase (rxn00001), EC 3.6.1.1
   H2O + PPi => 2 Phosphate + 2 H+  (cytosol)

superoxide radicals degradation
1. Superoxide:superoxide oxidoreductase (rxn00206), EC 1.15.1.1
   2 O2- => O2 + H2O2  (cytosol)

Carbon fixation pathways in prokaryotes
1. (3S)-Citryl-CoA oxaloacetate-lyase (rxn00259), EC 4.1.3.34
   Acetyl-CoA + Oxaloacetate => (3S)-Citryl-CoA  (cytosol)

D-Alanine metabolism
1. L-Alanine racemase (rxn00283), EC 5.1.1.1
   L-Alanine <=> D-Alanine  (cytosol)
2. D-AlanineD-Alanine ligase (ADP-forming) (rxn00851), EC 6.3.2.4
   ATP + 2 D-Alanine => ADP + Phosphate + H+ + Ala-Ala  (cytosol)

S-methyl-5-thio-alpha-D-ribose 1-phosphate degradation II
1. O-Acetyl-L-homoserine acetate-lyase (adding methanethiol) (rxn00453), EC 2.5.1.49, 4.2.99.10
   MTTL + O-Acetyl-L-homoserine => Acetate + L-Methionine + H+  (cytosol)

beta-Alanine metabolism
1. beta-Aminopropion aldehyde:NAD+ oxidoreductase (rxn00653), EC 1.2.1.3
   H2O + NAD + 3-Aminopropanal => NADH + 2 H+ + beta-Alanine  (cytosol)

choline-O-sulfate degradation
1. Choline sulfate sulfohydrolase (rxn00756), EC 3.1.6.6
   H2O + Choline sulfate => Sulfate + H+ + Choline  (cytosol)

Carbon fixation in photosynthetic organisms
1. D-Fructose 6-phosphate:D-glyceraldehyde-3-phosphate glycolaldehyde (rxn00785), EC 2.2.1.1
   D-fructose-6-phosphate + Glyceraldehyde3-phosphate <=> D-Xylulose5-phosphate + D-Erythrose4-phosphate  (cytosol)
2. Sedoheptulose 1,7-bisphosphate D-glyceraldehyde-3-phosphate-lyase (rxn01334), EC 4.1.2.13
   Sedoheptulose 1,7-bisphosphate <=> Glycerone-phosphate + D-Erythrose4-phosphate  (cytosol)

Inositol phosphate metabolism
1. myo-Inositol 1-phosphate phosphahydrolase (rxn00881), EC 3.1.3.25
   H2O + Inositol 1-phosphate => Phosphate + H+ + L-Inositol  (cytosol)
2. myo-Inositol 4-phosphate phosphahydrolase (rxn00882), EC 3.1.3.25
   H2O + Inositol 4-phosphate => Phosphate + H+ + L-Inositol  (cytosol)

Benzoate degradation
1. 4-hydroxybenzoate,NADPH:oxygen oxidoreductase (1-hydroxylating, (rxn00963), EC 1.14.13.64
   NADPH + O2 + 2 H+ + 4-Hydroxybenzoate => H2O + NADP + CO2 + Quinol  (cytosol)
2. Glutaconyl-1-CoA carboxy-lyase (rxn02169), EC 4.1.1.70
   H+ + Glutaconyl-1-CoA => CO2 + Crotonyl-CoA  (cytosol)

Synthesis and degradation of ketone bodies
1. (S)-3-Hydroxy-3-methylglutaryl-CoA acetoacetate-lyase (rxn00991), EC 4.1.3.4
   HMG-CoA <=> Acetyl-CoA + Acetoacetate  (cytosol)

L-idonate degradation
1. D-Gluconate:NAD+ 5-oxidoreductase (rxn01276), EC 1.1.1.69
   NADH + H+ + 5-Dehydrogluconate => NAD + GLCN  (cytosol)
2. D-Gluconate:NADP+ 5-oxidoreductase (rxn01278), EC 1.1.1.69
   NADPH + H+ + 5-Dehydrogluconate => NADP + GLCN  (cytosol)

sedoheptulose bisphosphate bypass
1. ATP:Sedoheptulose 7-phosphate 1-phosphotransferase (rxn01343), EC 2.7.1.11
   ATP + Sedoheptulose7-phosphate => ADP + Sedoheptulose 1,7-bisphosphate  (cytosol)

Caprolactam degradation
1. cyclohexanol:NAD+ oxidoreductase (rxn01597), EC 1.1.1.90, 1.1.1.245
   NADH + H+ + Cyclohexanone => NAD + Hexalin  (cytosol)
2. 6-Hydroxyhexanoate:NADP+ oxidoreductase (rxn03546), EC 1.1.1.2
   NADPH + H+ + 6-Oxohexanoate => NADP + 6-Hydroxyhexanoate  (cytosol)

L-lysine biosynthesis I
1. L-Aspartate-4-semialdehyde hydro-lyase (adding pyruvate and (rxn01644), EC 4.2.1.52
   Pyruvate + L-Aspartate4-semialdehyde => 2 H2O + H+ + Dihydrodipicolinate  (cytosol)

Cyanoamino acid metabolism
1. amygdalin beta-glucosidase (rxn02139), EC 3.2.1.117
   H2O + (R)-Amygdalin => D-Glucose + (R)-Prunasin  (cytosol)
2. (R)-Prunasin beta-D-glucohydrolase (rxn01860), EC 3.2.1.118
   H2O + (R)-Prunasin => D-Glucose + Mandelonitrile  (cytosol)

Tyrosine metabolism
1. 4-Hydroxyphenylacetate:CoA ligase (AMP-forming) (rxn01946), EC 6.2.1.30, 6.2.1.-
   ATP + CoA + H+ + 4-Hydroxyphenylacetate => PPi + AMP + 4-Hydroxyphenylacetyl-CoA  (cytosol)
2. 3,4-Dihydroxyphenylethyleneglycol:NAD+ oxidoreductase (rxn03333), EC 1.1.1.1
   NADH + H+ + 3,4-Dihydroxymandelaldehyde => NAD + 3,4-Dihydroxyphenylethyleneglycol  (cytosol)

Polyketide sugar unit biosynthesis
1. dTDP-4-amino-4,6-dideoxy-D-glucose:2-oxoglutarate aminotransferase (rxn01999), EC 2.6.1.33
   2-Oxoglutarate + dTDP-4-amino-4,6-dideoxy-D-glucose => L-Glutamate + dTDP-4-oxo-6-deoxy-D-glucose  (cytosol)

glycocholate metabolism (bacteria)
1. 3alpha,7alpha,12alpha-Trihydroxy-5beta-cholanate:NAD+ (rxn02012), EC 1.1.1.159
   NADH + H+ + 3alpha,12alpha-Dihydroxy-7-oxo-5beta-cholanate => NAD + Cholate  (cytosol)

Aminobenzoate degradation
1. 4-Nitrophenyl phosphate phosphohydrolase (rxn02166), EC 3.1.3.1, 3.1.3.2, 3.1.3.41
   H2O + 4-Nitrophenyl phosphate => Phosphate + H+ + PNP  (cytosol)
2. NADPH:p-benzoquinone oxidoreductase (rxn03558), EC 1.6.5.6, 1.6.5.2
   NADPH + H+ + Chinone => NADP + Quinol  (cytosol)

methylglyoxal degradation VI
1. (R)-Propane-1,2-diol:NAD+ oxidoreductase (rxn02209), EC 1.1.1.77
   NADH + H+ + D-Lactaldehyde => NAD + (R)-1,2-Propanediol  (cytosol)

D-Arginine and D-ornithine metabolism
1. D-threo-2,4-diaminopentanoate:NADP+ oxidoreductase(phosphorylating) (rxn02931), EC 1.2.1.12, 1.4.1.12
   H2O + NADP + 2,4-Diaminopentanoate <=> NADPH + NH3 + H+ + 2-Amino-4-oxopentanoate  (cytosol)

enterobacterial common antigen biosynthesis
1. dTDP-4-amino-4,6-dideoxy-D-galactose:2-oxoglutarate aminotransferase (rxn03066), EC 2.6.1.59, 2.6.1.33
   2-Oxoglutarate + dTDP-4-amino-4,6-dideoxy-D-galactose => L-Glutamate + dTDP-4-oxo-6-deoxy-D-glucose  (cytosol)

lactose degradation II
1. 3-Ketolactose galactohydrolase (rxn03273), EC 3.2.1.23
   H2O + 3-Ketolactose => beta-D-Glucose + 3-Keto-beta-D-galactose  (cytosol)

Phenylpropanoid biosynthesis
1. beta-D-Glucosyl-2-coumarinate glucohydrolase (rxn03402), EC 3.2.1.21
   H2O + beta-D-Glucosyl-2-coumarinate => D-Glucose + 2-Coumarinate  (cytosol)
2. S-adenosyl-L-methionine:caffeoyl-CoA 3-O-methyltransferase (rxn04432), EC 2.1.1.104
   S-Adenosyl-L-methionine + 5-Hydroxyferuloyl-CoA <=> S-Adenosyl-homocysteine + H+ + Sinapoyl-CoA  (cytosol)

Chlorocyclohexane and chlorobenzene degradation
1. 2,5-dichloro-2,5-cyclohexadiene-1,4-diol:NAD+ oxidoreductase (rxn03557), EC 1.3.1.-
   NAD + 2,5-Dichloro-2,5-cyclohexadiene-1,4-diol => NADH + H+ + 2,5-Dichlorohydroquinone  (cytosol)

Limonene and pinene degradation
1. Aldehyde:NAD+ oxidoreductase (rxn04234), EC 1.2.1.3
   H2O + NAD + Perillaldehyde => NADH + 2 H+ + Perillic acid  (cytosol)

Biosynthesis of ansamycins
1. sedoheptulose-7-phosphate:D-glyceraldehyde-3-phosphate (rxn04443), EC 2.2.1.1
   ribose-5-phosphate + Aminofructose 6-phosphate => Sedoheptulose7-phosphate + Iminoerythrose 4-phosphate  (cytosol)

Biosynthesis of vancomycin group antibiotics
1. rxn04476
   S-Adenosyl-L-methionine + dTDP-3-amino-2,3,6-trideoxy-D-threo-hexopyranos-4-ulose => S-Adenosyl-homocysteine + H+ + dTDP-3-amino-2,3,6-trideoxy-C-methyl-D-erythro-hexopyranos-4-ulose  (cytosol)

Bisphenol degradation
1. aryl-ester hydrolase (rxn04702), EC 3.1.1.2
   Acetate + Quinol => H2O + 4-Hydroxyphenylacetate  (cytosol)

Naphthalene degradation
1. alcohol:NAD+ oxidoreductase (rxn04726), EC 1.1.1.1
   NADH + H+ + 1-Naphthaldehyde => NAD + 1-Naphthalenemethanol  (cytosol)
2. alcohol:NAD+ oxidoreductase (rxn04736), EC 1.1.1.1
   NADH + H+ + 2-Naphthaldehyde => NAD + (2-Naphthyl)methanol  (cytosol)

Metabolism of xenobiotics by cytochrome P450
1. 1,2-Dihydronaphthalene-1,2-diol dehydrogenase (rxn04822), EC 1.3.1.20
   NADP + 1,2-Dihydronaphthalene-1,2-diol => NADPH + H+ + 1,2-Naphthalenediol  (cytosol)

long-chain fatty acid activation
1. fatty-acid--CoA ligase (tetradecanoate) (rxn05736), EC 6.2.1.3
   ATP + CoA + H+ + Myristic acid => PPi + AMP + Myristoyl-CoA  (cytosol)

Fatty Acid Degradation
1. primary_alcohol:NAD+ oxidoreductase (rxn05871), EC 1.1.1.1, 1.1.1.71
   NADH + H+ + RCHO => NAD + 1-Alcohol  (cytosol)
2. Rubredoxin:NAD+ oxidoreductase (rxn06071), EC 1.18.1.1, 1.18.1.4
   NAD + Reduced rubredoxin <=> NADH + H+ + Oxidized rubredoxin  (cytosol)

N-Glycan biosynthesis
1. GDPmannose:dolichyl-phosphate O-beta-D-mannosyltransferase (rxn05918), EC 2.4.1.83
   GDP-mannose + Dolichyl phosphate <=> GDP + Dolichyl phosphate D-mannose  (cytosol)

S-adenosyl-L-methionine cycle I
1. S-(5-deoxy-D-ribos-5-yl)-L-homocysteine homocysteine-lyase (rxn05958), EC 4.4.1.21
   S-Ribosylhomocysteine => Homocysteine + 4-5-dihydroxy-2-3-pentanedione  (cytosol)

Ether lipid metabolism
1. Acetyl-CoA:1-alkyl-sn-glycero-3-phosphate 2-O-acetyltransferase (rxn06664), EC 2.3.1.51
   Acyl-CoA + 1-Alkyl-sn-glycero-3-phosphate => CoA + 2-Acyl-1-alkyl-sn-glycero-3-phosphate  (cytosol)

Salmonella enterica serotype O:4 O antigen biosynthesis (group B1)
1. CDPabequose:D-mannosyl-L-rhamnosyl-D-galactose-1-diphospholipid (rxn06733), EC 2.4.1.60
   CDP-abequose + D-Mannosyl-L-rhamnosyl-D-galactose-1-diphospholipid <=> CDP + D-Abequosyl-D-mannosyl-rhamnosyl-D-galactose-1-diphospholipid  (cytosol)

Glycosphingolipid biosynthesis - ganglio series
1. N-Acetyl-D-galactosaminyl-(N-acetylneuraminyl)-D-galactosyl-D- (rxn06737), EC 3.2.1.52
   H2O + GM2 => N-Acetyl-D-chondrosamine + GM3  (cytosol)

Penicillin and cephalosporin biosynthesis
1. Penicillin hydrolase (rxn07099), EC 3.5.2.6
   H2O + Penam => H+ + Penicilloic acid  (cytosol)

UREA CYCLE
1. rxn07456, EC 6.3.5.5
   2 ATP + NH3 + H2CO3 => 2 ADP + Phosphate + H+ + Carbamoylphosphate  (cytosol)

vancomycin resistance I
1. D-Ala-D-Ala dipeptidase (rxn07466), EC 3.4.13.22, 3.4.17.14
   H2O + Ala-Ala <=> 2 D-Alanine  (cytosol)

Biosynthesis of unsaturated fatty acids
1. rxn07573, EC 1.1.1.-
   NADPH + H+ + 3-Oxostearoyl-CoA => NADP + 3-Hydroxystearoyl-CoA  (cytosol)

superpathway of fatty acid biosynthesis II (plant)
1. enoyl-[acyl-carrier-protein] reductase (NADH) (n-C16:0) (rxn08392), EC 1.3.1.9
   NADH + H+ + (2E)-Hexadecenoyl-[acp] => NAD + Palmitoyl-ACP  (cytosol)

superpathway of branched chain amino acid biosynthesis
1. ketol-acid reductoisomerase (2-Acetolactate) (rxn08764), EC 1.1.1.86
   NADPH + H+ + 2-Aceto-2-hydroxybutanoate => NADP + 2,3-Dihydroxy-3-methylvalerate  (cytosol)

spermine and spermidine degradation I
1. Spermidine acetyltransferase (rxn09264), EC 2.3.1.57
   Acetyl-CoA + Spermidine => CoA + H+ + N1-Acetylspermidine  (cytosol)

superpathway of phospholipid biosynthesis I (bacteria)
1. stearoyl-glycerol-3-phosphate O-acyltransferase (rxn10204), EC 2.3.1.15
   Glycerol-3-phosphate + strcoa => CoA + 1-octadecanoyl-sn-glycerol 3-phosphate  (cytosol)

fructoselysine and psicoselysine degradation
1. rxn11510, EC 2.7.1.-
   ATP + fructoselysine => ADP + Fructoselysine 6-phosphate  (cytosol)

Flavone and flavonol biosynthesis
1. beta-D-glucuronoside glucuronosohydrolase (rxn11513), EC 3.2.1.31
   H2O + Luteolin 7-O-[beta-D-glucuronosyl-(1->2)-beta-D-glucuronide]-4'-O-beta-D- glucuronide => Glucuronate + Luteolin 7-O-beta-D-diglucuronide  (cytosol)

Retinol metabolism
1. retinol: NADP+ oxidoreductase (rxn11890), EC 1.1.1.-, 1.1.1.300
   NADPH + H+ + Retinal => NADP + Retinol  (cytosol)
2. rxn11894, EC 1.1.1.-
   NADP + 9-cis-Retinol <=> NADPH + H+ + 9-cis-Retinal  (cytosol)

Phosphonate and phosphinate metabolism
1. acetyl-CoA:demethylphosphinothricin N-acetyltransferase (rxn14043), EC 2.3.1.-, 2.3.1.183
   Acetyl-CoA + Demethylphosphinothricin <=> CoA + N-Adpt  (cytosol)

sulfide oxidation III (persulfide dioxygenase)
1. S-sulfanylglutathione:oxygen oxidoreductase (rxn14050), EC 1.13.11.18
   H2O + O2 + S-Sulfanylglutathione => GSH + Sulfite  (cytosol)

ketogluconate metabolism
1. 2-dehydro-L-idonate:NADP+ 5-oxidoreductase (rxn14063), EC 1.1.1.274
   NADP + L-Sorbosonate <=> NADPH + H+ + 2,5-diketo-D-gluconate  (cytosol)

ATP biosynthesis
1. ATP synthase (four protons for one ATP) (periplasm) (rxn08173), EC 3.6.3.14, 7.1.2.2
   ADP [cytosol] + Phosphate [cytosol] + 4 H+ [extracellularC] => H2O [cytosol] + ATP [cytosol] + 3 H+ [cytosol]

L-leucine degradation I
1. 4-Methyl-2-oxopentanoate:NAD+ oxidoreductase (rxn01207_1), EC 1.2.1.25
   ADP + Phosphate + Isovaleryl-CoA => ATP + CoA + Isovaleric acid  (cytosol)